Organism: Halothiobacillus diazotrophicus. Proteins placed by automatic annotation (unreviewed entries).

Sub-pathway: ppGpp from GDP
Step 1 of 1: guanosine-3',5'-bis(diphosphate) 3'-diphosphatase (EC 3.1.7.2). Genes: A9404_09190 (A0A191ZI64)
  guanosine 3',5'-bis(diphosphate) + H2O = GDP + diphosphate + H(+) [RHEA:14253]

Pathway: ppGpp biosynthesis (purine metabolism) in Halothiobacillus diazotrophicus.
